Thiamine metabolism - Hymenobacter busanensis
KEGG pathway hbn00730
Organism: Hymenobacter busanensis (Prokaryotes > Bacteria > Bacteroidota > Hymenobacter)
Projected from a reference pathway through KEGG orthologs, so not all of it need apply to this organism.
Class: Metabolism > Metabolism of cofactors and vitamins

[Reactions]
  Thiamin monophosphate => Thiamin diphosphate. ATP + Thiamin monophosphate <=> ADP + Thiamin diphosphate (R00617, EC 2.7.4.16). Catalysed by thiamine-monophosphate kinase: thiL (GUY19_00660).
  Thiamin monophosphate => Thiamine. Thiamin monophosphate + H2O <=> Thiamine + Orthophosphate (R02135, EC 3.1.3.100). Catalysed by ribosome biogenesis GTPase / thiamine phosphate phosphatase: rsgA (GUY19_04580).
  Thiamin diphosphate => Thiamin monophosphate. Thiamin diphosphate + H2O <=> Thiamin monophosphate + Orthophosphate (R00615, EC 3.6.1.-). Catalysed by ribosome biogenesis GTPase / thiamine phosphate phosphatase: rsgA.
  Thiamin diphosphate => Thiamin triphosphate. Thiamin diphosphate + ADP <=> Thiamin triphosphate + AMP (R11319, EC 2.7.4.3). Catalysed by adenylate kinase: GUY19_08800.
  D-Glyceraldehyde 3-phosphate + Pyruvate => 1-Deoxy-D-xylulose 5-phosphate. Pyruvate + D-Glyceraldehyde 3-phosphate <=> 1-Deoxy-D-xylulose 5-phosphate + CO2 (R05636, EC 2.2.1.7). Catalysed by 1-deoxy-D-xylulose-5-phosphate synthase: GUY19_10895.
  [Enzyme]-cysteine + L-Cysteine => [Enzyme]-S-sulfanylcysteine. [Enzyme]-cysteine + L-Cysteine <=> [Enzyme]-S-sulfanylcysteine + L-Alanine (R07460, EC 2.8.1.7). Catalysed by cysteine desulfurase: GUY19_00530, GUY19_15990.

[Compounds on the reference map, across all species]
NAD+; Pyridoxal phosphate; Pyruvate; Glycine; Thiamin diphosphate; L-Tyrosine; L-Cysteine; D-Glyceraldehyde 3-phosphate; Thiamine; Thiamin monophosphate; 4-Amino-5-hydroxymethyl-2-methylpyrimidine; Thiamine acetic acid; Thiamin triphosphate; Aminoimidazole ribotide; 5-(2-Hydroxyethyl)-4-methylthiazole; 4-Methyl-5-(2-phosphooxyethyl)thiazole; 4-Amino-2-methyl-5-(phosphooxymethyl)pyrimidine; 4-Amino-5-hydroxymethyl-2-methylpyrimidine diphosphate; Thiamine aldehyde; 1-Deoxy-D-xylulose 5-phosphate; Iminoglycine; Sulfur-carrier protein; [Enzyme]-cysteine; [Enzyme]-S-sulfanylcysteine; Adenylyl-[sulfur-carrier protein]; Thiocarboxy-[sulfur-carrier protein]; N-Formyl-4-amino-5-aminomethyl-2-methylpyrimidine; 2-[(2R,5Z)-2-Carboxy-4-methylthiazol-5(2H)-ylidene]ethyl phosphate; 2-(2-Carboxy-4-methylthiazol-5-yl)ethyl phosphate; 4-Amino-5-aminomethyl-2-methylpyrimidine; ADP-5-ethyl-4-methylthiazole-2-carboxylate

[Related pathways]
  Glycolysis / Gluconeogenesis; Purine metabolism; Glycine, serine and threonine metabolism; Cysteine and methionine metabolism; Phenylalanine, tyrosine and tryptophan biosynthesis; Vitamin B6 metabolism
